Archaeosine-tRNA biosynthesis in Thermococcus peptonophilus

Class: tRNA modification. Proteins placed by automatic annotation (unreviewed entries).

Member: tRNA-guanine(15) transglycosylase (EC 2.4.2.48). Genes: tgtA (A0127_01270, A0A142CSZ5)
  guanosine(15) in tRNA + 7-cyano-7-carbaguanine = 7-cyano-7-carbaguanosine(15) in tRNA + guanine [RHEA:43164]
Other members. Genes: A0127_04755 (A0A142CUS3)
